EMBL GEMs Janibacter hoylei PVAS 1: PHAs Metabolism
Organism: Janibacter hoylei PVAS 1
4 reactions and 1 gene.
The model file names no subsystems; reactions are grouped by the subsystem or pathway that their identifiers have in BiGG, VMH, KEGG or MetaCyc, so a group may be only a fragment of its pathway.

1. 3 Hydroxyacyl ACPCoA Transacylase (3HAACOAT100)
   (R)-3-Hydroxydecanoyl-[acyl-carrier protein] + Coenzyme A ⇌ Acyl carrier protein + (R)-Hydroxydecanoyl-CoA  (cytosol)

2. 3 Hydroxyacyl ACPCoA Transacylase (3HAACOAT120)
   (R)-3-Hydroxydodecanoyl-[acyl-carrier protein] + Coenzyme A ⇌ Acyl carrier protein + (R)-3-Hydroxydodecanoyl-CoA  (cytosol)

3. R  Hydroxyacyl CoANADP oxidoreductase (RHACOAR120)
   3-Oxododecanoyl-CoA + H+ + Nicotinamide adenine dinucleotide phosphate - reduced ⇌ Nicotinamide adenine dinucleotide phosphate + (R)-3-Hydroxydodecanoyl-CoA  (cytosol)
   Genes: WP_007926283.1

4. 3R  3 Hydroxyacyl CoANADP oxidoreductase (RHACOAR100), EC 1.1.1.36
   3-Oxodecanoyl-CoA + H+ + Nicotinamide adenine dinucleotide phosphate - reduced ⇌ Nicotinamide adenine dinucleotide phosphate + (R)-Hydroxydecanoyl-CoA  (cytosol)
   Genes: WP_007926283.1